Organism: Arabidopsis thaliana
Source: MapMan bin assignment (PLAZA 5.0)

Glucan, water dikinase (2):
- PWD
- SEX1 (Pyruvate phosphate dikinase, PEP/pyruvate binding domain-containing protein)

Phosphoglucan, water dikinase (1):
- PWD

Dikinase regulator (1):
- AT1G42430 (inactive purple acid phosphatase-like protein)

MapMan bin: Carbohydrate metabolism > starch metabolism > degradation > phosphorylation
Identifier: 3.2.3.1
Parent bin: Carbohydrate metabolism > starch metabolism > degradation
Child terms with annotated genes: Carbohydrate metabolism > starch metabolism > degradation > phosphorylation > glucan, water dikinase (GWD) (2); Carbohydrate metabolism > starch metabolism > degradation > phosphorylation > phosphoglucan, water dikinase (PWD) (1); Carbohydrate metabolism > starch metabolism > degradation > phosphorylation > dikinase regulator (ESV1) (1)
